Organism: Mus musculus (translated from human by orthology)
Evidence: text mining, prediction, high-throughput screens or automatic expansion of pathway diagrams; not curated as such by hand

Text-mined or predicted regulation:
1. Myf6 (Myogenic factor 6) induces transcription of [this gene product] [ExTRI; PMID 16358417]
2. Transcription factors without a cited paper, each regulates transcription of [this gene product]: Ahr, Atf3, Esr2, Hif1a, Maff, Onecut1 [ReMap, DoRothEA confidence D]; Brca1, Cebpb, Ep300, Gtf2f1, Jun, Jund, Mxi1, Rad21, Smarca4, Smarcc1, Smc3 [ENCODE-distal]; Cebpa [PAZAR, ReMap, DoRothEA confidence B]; Ctcf [ENCODE-distal, HOCOMOCO, PAZAR, DoRothEA confidence C]; E2f2 [RegNetwork, TRED, DoRothEA confidence D]; E2f4, Egr1, Ets1, Foxa1, Foxp1, Hnf4a, Prdm14, Spi1, Tal1 [PAZAR, DoRothEA confidence D]; Fos, Tfap2c [ENCODE-distal, PAZAR, DoRothEA confidence D]; Gata2 [JASPAR, PAZAR, DoRothEA confidence C]; Gata3 [HOCOMOCO, PAZAR, DoRothEA confidence C]; Mafk [HOCOMOCO, ReMap, DoRothEA confidence C]

Target: Scn8a
Identifier: A0A0J9YTW4